Pathway: Terpenoid backbone biosynthesis - Rippkaea orientalis PCC 8801
KEGG pathway cyp00900
Organism: Rippkaea orientalis PCC 8801 (Prokaryotes > Bacteria > Cyanobacteriota > Rippkaea)
Projected from a reference pathway through KEGG orthologs, so not all of it need apply to this organism.
Class: Metabolism > Metabolism of terpenoids and polyketides

C5 isoprenoid biosynthesis, non-mevalonate pathway (module M00096, complete in this genome)
Step 1: D-Glyceraldehyde 3-phosphate + Pyruvate <=> 1-Deoxy-D-xylulose 5-phosphate. Pyruvate + D-Glyceraldehyde 3-phosphate <=> 1-Deoxy-D-xylulose 5-phosphate + CO2 (R05636, EC 2.2.1.7). Catalysed by 1-deoxy-D-xylulose-5-phosphate synthase: PCC8801_0471.
Step 2: 1-Deoxy-D-xylulose 5-phosphate => 2-C-Methyl-D-erythritol 4-phosphate. 2-C-Methyl-D-erythritol 4-phosphate + NADP+ <=> 1-Deoxy-D-xylulose 5-phosphate + NADPH + H+ (R05688, EC 1.1.1.267). Catalysed by 1-deoxy-D-xylulose-5-phosphate reductoisomerase: PCC8801_2698.
Step 3: 2-C-Methyl-D-erythritol 4-phosphate => 4-(Cytidine 5'-diphospho)-2-C-methyl-D-erythritol. 2-C-Methyl-D-erythritol 4-phosphate + CTP <=> 4-(Cytidine 5'-diphospho)-2-C-methyl-D-erythritol + Diphosphate (R05633, EC 2.7.7.60). Catalysed by 2-C-methyl-D-erythritol 4-phosphate cytidylyltransferase: PCC8801_4295.
Step 4: 4-(Cytidine 5'-diphospho)-2-C-methyl-D-erythritol => 2-Phospho-4-(cytidine 5'-diphospho)-2-C-methyl-D-erythritol. 4-(Cytidine 5'-diphospho)-2-C-methyl-D-erythritol + ATP <=> 2-Phospho-4-(cytidine 5'-diphospho)-2-C-methyl-D-erythritol + ADP (R05634, EC 2.7.1.148). Catalysed by 4-diphosphocytidyl-2-C-methyl-D-erythritol kinase: PCC8801_1003.
Step 5: 2-Phospho-4-(cytidine 5'-diphospho)-2-C-methyl-D-erythritol => 2-C-Methyl-D-erythritol 2,4-cyclodiphosphate. 2-Phospho-4-(cytidine 5'-diphospho)-2-C-methyl-D-erythritol <=> 2-C-Methyl-D-erythritol 2,4-cyclodiphosphate + CMP (R05637, EC 4.6.1.12). Catalysed by 2-C-methyl-D-erythritol 2,4-cyclodiphosphate synthase: PCC8801_3172.
Step 6: 2-C-Methyl-D-erythritol 2,4-cyclodiphosphate => 1-Hydroxy-2-methyl-2-butenyl 4-diphosphate. 2-C-Methyl-D-erythritol 2,4-cyclodiphosphate + 2 Reduced ferredoxin <=> 1-Hydroxy-2-methyl-2-butenyl 4-diphosphate + H2O + 2 Oxidized ferredoxin (R08689, EC 1.17.7.1). Catalysed by (E)-4-hydroxy-3-methylbut-2-enyl-diphosphate synthase: PCC8801_2798. Alternatively: 1-Hydroxy-2-methyl-2-butenyl 4-diphosphate + H2O + Oxidized flavodoxin <=> 2-C-Methyl-D-erythritol 2,4-cyclodiphosphate + Reduced flavodoxin (R10859, EC 1.17.7.3). Catalysed by (E)-4-hydroxy-3-methylbut-2-enyl-diphosphate synthase: PCC8801_2798.
Step 7: 1-Hydroxy-2-methyl-2-butenyl 4-diphosphate => Isopentenyl diphosphate. 1-Hydroxy-2-methyl-2-butenyl 4-diphosphate + 2 Reduced ferredoxin + 2 H+ <=> Isopentenyl diphosphate + 2 Oxidized ferredoxin + H2O (R05884, EC 1.17.7.4). Catalysed by 4-hydroxy-3-methylbut-2-en-1-yl diphosphate reductase: PCC8801_2610.
Step 8: Isopentenyl diphosphate <=> Dimethylallyl diphosphate (R01123, EC 5.3.3.2). Catalysed by isopentenyl-diphosphate Delta-isomerase: PCC8801_4020.

C10-C20 isoprenoid biosynthesis, bacteria (module M00364, complete in this genome)
Step 1: Dimethylallyl diphosphate + Isopentenyl diphosphate => Geranyl diphosphate. Dimethylallyl diphosphate + Isopentenyl diphosphate <=> Diphosphate + Geranyl diphosphate (R01658, EC 2.5.1.1). Catalysed by geranylgeranyl diphosphate synthase, type II: PCC8801_0156.
Step 2: Geranyl diphosphate + Isopentenyl diphosphate => trans,trans-Farnesyl diphosphate. Geranyl diphosphate + Isopentenyl diphosphate <=> Diphosphate + trans,trans-Farnesyl diphosphate (R02003, EC 2.5.1.10). Catalysed by geranylgeranyl diphosphate synthase, type II: PCC8801_0156.
Step 3: trans,trans-Farnesyl diphosphate + Isopentenyl diphosphate => Geranylgeranyl diphosphate. trans,trans-Farnesyl diphosphate + Isopentenyl diphosphate <=> Diphosphate + Geranylgeranyl diphosphate (R02061, EC 2.5.1.29). Catalysed by geranylgeranyl diphosphate synthase, type II: PCC8801_0156.

Further reactions
- trans-Anhydromevalonate 5-phosphate => Isopentenyl phosphate. trans-Anhydromevalonate 5-phosphate <=> Isopentenyl phosphate + CO2 (R12895, EC 4.1.1.126). Catalysed by flavin prenyltransferase: PCC8801_3724.
- 1-Hydroxy-2-methyl-2-butenyl 4-diphosphate => Dimethylallyl diphosphate. Dimethylallyl diphosphate + 2 Oxidized ferredoxin + H2O <=> 1-Hydroxy-2-methyl-2-butenyl 4-diphosphate + 2 Reduced ferredoxin + 2 H+ (R08210, EC 1.17.7.4). Catalysed by 4-hydroxy-3-methylbut-2-en-1-yl diphosphate reductase: PCC8801_2610.
- Geranyl diphosphate => all-trans-Nonaprenyl diphosphate. Geranyl diphosphate + 7 Isopentenyl diphosphate <=> all-trans-Nonaprenyl diphosphate + 7 Diphosphate (R09250, EC 2.5.1.84). Catalysed by all-trans-nonaprenyl-diphosphate synthase: PCC8801_0374.
- trans,trans-Farnesyl diphosphate => di-trans,poly-cis-Undecaprenyl diphosphate. trans,trans-Farnesyl diphosphate + 8 Isopentenyl diphosphate <=> di-trans,poly-cis-Undecaprenyl diphosphate + 8 Diphosphate (R06447, EC 2.5.1.31). Catalysed by undecaprenyl diphosphate synthase: PCC8801_0128.
- Geranylgeranyl diphosphate => Phytyl diphosphate. Geranylgeranyl diphosphate + 3 H+ + 3 NADPH <=> Phytyl diphosphate + 3 NADP+ (R02063, EC 1.3.1.83). Catalysed by geranylgeranyl diphosphate/geranylgeranyl-bacteriochlorophyllide a reductase: PCC8801_0178.
- Geranylgeranyl diphosphate => all-trans-Nonaprenyl diphosphate. Geranylgeranyl diphosphate + 5 Isopentenyl diphosphate <=> all-trans-Nonaprenyl diphosphate + 5 Diphosphate (R09251, EC 2.5.1.85). Catalysed by all-trans-nonaprenyl-diphosphate synthase: PCC8801_0374.

Modules complete in this genome
- C10-C20 isoprenoid biosynthesis, bacteria (M00364)
- C5 isoprenoid biosynthesis, non-mevalonate pathway (M00096)
